Pathway: cAMP signaling pathway - Carlito syrichta (Philippine tarsier)
KEGG pathway csyr04024
Organism: Carlito syrichta (Philippine tarsier) (Eukaryotes > Animals > Mammals > Primates)
Derived from the reference map by orthology, which does not show that the pathway is active here.
Class: Environmental Information Processing > Signal transduction

Interactions and regulation (reference wiring, genes placed by orthology):
  Prostaglandin I2 activates ADRB2 group (ADRB2, DRD1, DRD5, ADORA2A, HTR4, ADCYAP1R1, CRHR2, LHCGR, TSHR, MC2R, GLP1R, GPR119, FSHR, GIPR, 103253630 [CRHR1], 103261740 [NPR1]).
  ADRB2 group activates 103251768 [GNAS]/103255823 [GNAS].
  103251768 [GNAS]/103255823 [GNAS] activates ADCY2 group (ADCY2, ADCY3, ADCY4, ADCY5, ADCY6, ADCY7, ADCY8, ADCY9).
  ADCY2 group activates 3',5'-Cyclic AMP.
  3',5'-Cyclic AMP activates HCN4, CNGA1 group (CNGA1, CNGA2, CNGA3, CNGA4, CNGB1, CNGB3), RAPGEF3/RAPGEF4, PRKACB/PRKACA and POPDC1/POPDC2/POPDC3.
  RAPGEF3/RAPGEF4 activates RRAS/RRAS2, MAPK9/MAPK10/MAPK8 and RAP1A group (RAP1A, 103250369 [RAP1B], 103253054 [RAP1B], 103253055 [RAP1B], 103268438 [RAP1B]).
  RRAS/RRAS2 activates PLD1/PLD2 and PLCE1.
  PLCE1 activates Diacylglycerol and D-myo-Inositol 1,4,5-trisphosphate.
  PLD1/PLD2 activates Phosphatidate.
  RAP1A group activates PLCE1, TIAM1, VAV2/103267580 [VAV], ARAP3, AFDN, PIK3CD group (PIK3CD, PIK3CA, PIK3CB, PIK3R1, PIK3R3), BRAF and RAF1.
  VAV2/103267580 [VAV] activates RAC1 group (RAC1, RAC2, RAC3, 103264336 [RAC1]).
  RAC1 group activates PAK1.
  TIAM1 activates RAC1 group.
  ARAP3 inhibits RHOA/103253660 [RHOA].
  BRAF activates MAP2K1/103251709 [MAP2K2] by phosphorylation.
  MAP2K1/103251709 [MAP2K2] activates MAPK1/MAPK3 by phosphorylation.
  MAPK1/MAPK3 activates CREB1 group (CREB1, CREB3L3, CREB3L4, CREB3L2, CREB3L1, CREB3, CREB5) by phosphorylation.
  CREB1 group induces expression of BDNF, FOS and JUN.
  RAF1 activates MAP2K1/103251709 [MAP2K2] by phosphorylation.
  PIK3CD group indirectly activates AKT1/AKT2/103254239 [AKT].
  PRKACB/PRKACA activates ORAI1.
  PRKACB/PRKACA inhibits RHOA/103253660 [RHOA], NFATC1, GLI3 and RAF1 by phosphorylation.
  PRKACB/PRKACA activates PPP1R1B, the complex of EP300/CREBBP + CREB1 group, the complex of NFKB1/RELA + NFKBIA, PPARA, PLN, RYR2, GRIN2A group (GRIN2A, GRIN2B, GRIN2D, GRIN3A), GRIA2 group (GRIA2, GRIA3, GRIA4, 103253254 [GRIA1]), CFTR, SLC9A1, ATP2B3 group (ATP2B3, ATP2B1, ATP2B2, ATP2B4), CACNA1C group (CACNA1C, CACNA1D, CACNA1F, CACNA1S), PDE3A group (PDE3A, PDE3B, PDE4A, PDE4B, PDE4D, PDE10A), LIPE and TNNI3 by phosphorylation.
  PPP1R1B inhibits PPP1CA group (PPP1CA, PPP1CB, PPP1CC, 103252205 [PPP1C]).
  PPP1CA group inhibits CREB1 group.
  GLI3 induces expression of GLI1, PTCH1 and HHIP.
  PPARA induces expression of ACOX3/ACOX1.
  RHOA/103253660 [RHOA] activates ROCK1/ROCK2.
  ROCK1/ROCK2 inhibits PPP1R12A by phosphorylation.
  PPP1R12A inhibits MYL9/103249472 [MYL9] by dephosphorylation.
  POPDC1/POPDC2/POPDC3 binds KCNK2.
  Oleoylethanolamide activates ADRB2 group.
  L-Adrenaline activates ADRB2 group and HTR1B group (ADRB2, HTR1B, HTR1A, HTR1D, HTR1F, HTR1E, CHRM1, CHRM2, DRD2, GABBR2, GABBR1, ADORA1, EDNRA, NPY1R, SSTR1, SSTR2, SSTR5, HCAR1, HCAR2, FFAR2, SUCNR1, 103251067 [FFAR2]).
  HTR1B group activates GNAI2/GNAI3/GNAI1.
  GNAI2/GNAI3/GNAI1 inhibits ADCY2 group.
  VIP activates ADRB2 group.
  GCG activates ADRB2 group.
  GPHA2/GPHB5 activates ADRB2 group.
  L-Noradrenaline activates ADRB2 group and HTR1B group.
  CGA/TSHB activates ADRB2 group.
  GIP activates ADRB2 group.
  NPPA activates ADRB2 group.
  CRH activates ADRB2 group.
  CGA/FSHB activates ADRB2 group.
  ADCYAP1 activates ADRB2 group.
  POMC activates ADRB2 group.
  CGA/LHB activates ADRB2 group.
  Serotonin activates ADRB2 group and HTR1B group.
  Dopamine activates ADRB2 group and HTR1B group.
  3-Hydroxyoctanoate activates HTR1B group.
  4-Aminobutanoate activates HTR1B group.
  EDN1/EDN2/EDN3 activates HTR1B group.
  (S)-Lactate activates HTR1B group.
  SST activates HTR1B group.
  Adenosine activates ADRB2 group and HTR1B group.
  Acetylcholine activates HTR1B group.
  (R)-3-Hydroxybutanoate activates HTR1B group.
  Succinate activates HTR1B group.
  Prostaglandin E2 activates ADRB2 group and HTR1B group.
  NPY activates HTR1B group.
  GHRL activates HTR1B group.
  Calcium cation activates CALML4 group (CALML4, CALML6, 103250483 [CALM], 103252808 [CALM], 103255950 [CALM], 103257967 [CALM], 103261438 [CALM], 103268605 [CALM]).
  CALML4 group activates ADCY2 group.
  CAMK2B group (CAMK2B, CAMK2A, CAMK2G, CAMK2D, CAMK4, 103253937 [CAMK4]) inhibits ADCY2 group.
  CAMK2B group inhibits PDE3A group by phosphorylation.

Genes:
  ACOX3 (103270413): peroxisomal acyl-coenzyme A oxidase 3 [K00232; EC 1.3.3.6]
  ACOX1 (103272619): peroxisomal acyl-coenzyme A oxidase 1 isoform X1 [K00232; EC 1.3.3.6]
  PIK3CD (103251553): phosphatidylinositol 4,5-bisphosphate 3-kinase catalytic subunit delta isoform isoform X1 [K00922; EC 2.7.1.153]
  PIK3CA (103266233): phosphatidylinositol 4,5-bisphosphate 3-kinase catalytic subunit alpha isoform [K00922; EC 2.7.1.153]
  PIK3CB (103276054): phosphatidylinositol 4,5-bisphosphate 3-kinase catalytic subunit beta isoform isoform X2 [K00922; EC 2.7.1.153]
  PLD1 (103263213): phospholipase D1 [K01115; EC 3.1.4.4]
  PLD2 (103276554): phospholipase D2 isoform X1 [K01115; EC 3.1.4.4]
  FXYD2 (103255684): sodium/potassium-transporting ATPase subunit gamma [K01538]
  ATP1A4 (103261101): sodium/potassium-transporting ATPase subunit alpha-4 [K01539; EC 7.2.2.13]
  103261102: sodium/potassium-transporting ATPase subunit alpha-2 isoform X1 [K01539; EC 7.2.2.13]
  ATP1A3 (103269847): sodium/potassium-transporting ATPase subunit alpha-3 [K01539; EC 7.2.2.13]
  ATP1A1 (103276099): sodium/potassium-transporting ATPase subunit alpha-1 [K01539; EC 7.2.2.13]
  ATP1B2 (103264638): sodium/potassium-transporting ATPase subunit beta-2 isoform X2 [K01540]
  ATP1B1 (103272428): sodium/potassium-transporting ATPase subunit beta-1 isoform X1 [K01540]
  ATP1B4 (103275208): protein ATP1B4 isoform X1 [K01540]
  103250483: calmodulin-like isoform X3 [K02183]
  103252808: calmodulin isoform X1 [K02183]
  103255950: calmodulin-like [K02183]
  103257967: calmodulin-like [K02183]
  103261438: calmodulin-like [K02183]
  CALML4 (103264241): LOW QUALITY PROTEIN: calmodulin-like protein 4 [K02183]
  103268605: calmodulin isoform X3 [K02183]
  CALML6 (103274844): calmodulin-like protein 6 [K02183]
  NFKB1 (103274648): nuclear factor NF-kappa-B p105 subunit isoform X1 [K02580]
  PIK3R1 (103262537): phosphatidylinositol 3-kinase regulatory subunit alpha isoform X2 [K02649]
  PIK3R3 (103272136): phosphatidylinositol 3-kinase regulatory subunit gamma isoform X2 [K02649]
  CHRM1 (103255622): muscarinic acetylcholine receptor M1 [K04129]
  CHRM2 (103257129): muscarinic acetylcholine receptor M2 [K04130]
  ADRB2 (103266757): beta-2 adrenergic receptor [K04142]
  DRD1 (103254801): D(1A) dopamine receptor [K04144]
  DRD2 (103276000): D(2) dopamine receptor isoform X1 [K04145]
  HTR1B (103250439): 5-hydroxytryptamine receptor 1 [K04153]
  HTR1A (103261662): 5-hydroxytryptamine receptor 1 [K04153]
  HTR1D (103261954): 5-hydroxytryptamine receptor 1 [K04153]
  HTR1F (103263687): 5-hydroxytryptamine receptor 1 [K04153]
  HTR1E (103270331): 5-hydroxytryptamine receptor 1 [K04153]
  HTR4 (103264263): 5-hydroxytryptamine receptor 4 [K04160]
  EDNRA (103267454): endothelin-1 receptor isoform X1 [K04197]
  MC2R (103274320): melanocortin 2 receptor [K04200]
  NPY1R (103253115): neuropeptide Y receptor type 1 [K04204]
  SSTR1 (103276077): somatostatin receptor 1 [K04217]
  SSTR2 (103255426): somatostatin receptor 2 [K04218]
  SSTR5 (103249669): somatostatin receptor 5 [K04221]
  FSHR (103264698): follicle stimulating hormone receptor [K04247]
  LHCGR (103271231): lutropin-choriogonadotropic hormone receptor [K04248]
  TSHR (103259533): thyrotropin receptor [K04249]
  ADORA1 (103262817): adenosine receptor A1 [K04265]
  ADORA2A (103271619): adenosine receptor A2a isoform X1 [K04266]
  103251067: free fatty acid receptor 2 [K04328]
  FFAR2 (103253695): free fatty acid receptor 2 [K04328]
  PRKACB (103253311): cAMP-dependent protein kinase catalytic subunit beta isoform X2 [K04345; EC 2.7.11.11]
  PRKACA (103266092): cAMP-dependent protein kinase catalytic subunit alpha [K04345; EC 2.7.11.11]
  RAPGEF4 (103267141): Rap guanine nucleotide exchange factor 4 [K04351]
  RAP1A (103271454): Ras-related protein Rap-1A [K04353]
  BDNF (103252117): brain-derived neurotrophic factor [K04355]
  BRAF (103271179): serine/threonine-protein kinase B-raf [K04365; EC 2.7.11.1]
  RAF1 (103263745): RAF proto-oncogene serine/threonine-protein kinase isoform X3 [K04366; EC 2.7.11.1]
  MAP2K1 (103277453): dual specificity mitogen-activated protein kinase kinase 1 [K04368; EC 2.7.12.2]
  103251709: dual specificity mitogen-activated protein kinase kinase 2 [K04369; EC 2.7.12.2]
  MAPK1 (103265435): mitogen-activated protein kinase 1 isoform X1 [K04371; EC 2.7.11.24]
  MAPK3 (103274188): mitogen-activated protein kinase 3 [K04371; EC 2.7.11.24]
  FOS (103266527): proto-oncogene c-Fos [K04379]
  103264336: ras-related C3 botulinum toxin substrate 1 [K04392]
  RAC1 (103273938): ras-related C3 botulinum toxin substrate 1 [K04392]
  PAK1 (103266815): serine/threonine-protein kinase PAK 1 isoform X1 [K04409; EC 2.7.11.1]
  MAPK9 (103252280): mitogen-activated protein kinase 9 isoform X1 [K04440; EC 2.7.11.24]
  MAPK10 (103255312): mitogen-activated protein kinase 10 isoform X1 [K04440; EC 2.7.11.24]
  MAPK8 (103272968): mitogen-activated protein kinase 8 isoform X5 [K04440; EC 2.7.11.24]
  NFATC1 (103266669): nuclear factor of activated T-cells, cytoplasmic 1 [K04446]
  JUN (103274529): transcription factor AP-1 [K04448]
  103254239: RAC-gamma serine/threonine-protein kinase [K04456; EC 2.7.11.1]
  AKT1 (103257728): LOW QUALITY PROTEIN: RAC-alpha serine/threonine-protein kinase [K04456; EC 2.7.11.1]
  AKT2 (103263958): RAC-beta serine/threonine-protein kinase [K04456; EC 2.7.11.1]
  EP300 (103271980): histone acetyltransferase p300 [K04498; EC 2.3.1.48]
  CREBBP (103273679): CREB-binding protein isoform X1 [K04498; EC 2.3.1.48]
  RHOA (103250976): transforming protein RhoA isoform X1 [K04513]
  103253660: transforming protein RhoA-like [K04513]
  ROCK1 (103272758): rho-associated protein kinase 1 isoform X1 [K04514; EC 2.7.11.39]
  CAMK2B (103259587): calcium/calmodulin-dependent protein kinase type II subunit beta [K04515; EC 2.7.11.17]
  CAMK2A (103263365): calcium/calmodulin-dependent protein kinase type II subunit alpha isoform X2 [K04515; EC 2.7.11.17]
  CAMK2G (103271500): calcium/calmodulin-dependent protein kinase type II subunit gamma [K04515; EC 2.7.11.17]
  CAMK2D (103274919): calcium/calmodulin-dependent protein kinase type II subunit delta isoform X1 [K04515; EC 2.7.11.17]
  103253630: corticotropin releasing hormone receptor 1 [K04578]
  CRHR2 (103270018): corticotropin releasing hormone receptor 2 [K04579]
  GIPR (103268825): gastric inhibitory polypeptide receptor [K04580]
  GLP1R (103270960): glucagon-like peptide 1 receptor [K04581]
  ADCYAP1R1 (103252837): pituitary adenylate cyclase-activating polypeptide type I receptor isoform X2 [K04587]
  GABBR2 (103255483): gamma-aminobutyric acid type B receptor subunit 2 isoform X2 [K04615]
  GABBR1 (103277075): gamma-aminobutyric acid type B receptor subunit 1 isoform X1 [K04615]
  GNAI2 (103255466): guanine nucleotide-binding protein G(i) subunit alpha-2 isoform X1 [K04630]
  GNAI3 (103263431): guanine nucleotide-binding protein G(k) subunit alpha [K04630]
  GNAI1 (103264772): guanine nucleotide-binding protein G(i) subunit alpha-1 [K04630]
  103251768: neuroendocrine secretory protein 55 [K04632]
  103255823: guanine nucleotide-binding protein G(s) subunit alpha isoform X1 [K04632]
  NFKBIA (103273993): NF-kappa-B inhibitor alpha [K04734]
  RELA (103252103): transcription factor p65 [K04735]
  CACNA1C (103259018): voltage-dependent L-type calcium channel subunit alpha-1C [K04850]
  CACNA1D (103257199): voltage-dependent L-type calcium channel subunit alpha-1D isoform X1 [K04851]
  CACNA1F (103277252): voltage-dependent L-type calcium channel subunit alpha-1F isoform X1 [K04853]
  CACNA1S (103269543): voltage-dependent L-type calcium channel subunit alpha-1S isoform X1 [K04857]
  KCNK2 (103267737): potassium channel subfamily K member 2 [K04913]
  CNGA1 (103264857): cyclic nucleotide gated channel alpha 1 [K04948]
  CNGA2 (103255983): cyclic nucleotide gated channel alpha 2 [K04949]
  CNGA3 (103268473): cyclic nucleotide gated channel alpha 3 [K04950]
  CNGA4 (103267033): cyclic nucleotide gated channel alpha 4 [K04951]
  CNGB1 (103270519): cyclic nucleotide gated channel beta 1 [K04952]
  CNGB3 (103257173): cyclic nucleotide gated channel beta 3 [K04953]
  HCN4 (103255386): hyperpolarization activated cyclic nucleotide-gated potassium channel 4 [K04957]
  RYR2 (103261654): ryanodine receptor 2 [K04962]
  CFTR (103264109): cystic fibrosis transmembrane conductance regulator [K05031; EC 5.6.1.6]
  103253254: glutamate receptor 1 [K05197]
  GRIA2 (103274889): glutamate receptor 2 isoform X3 [K05198]
  GRIA3 (103258957): glutamate receptor 3 [K05199]
  GRIA4 (103267232): glutamate receptor 4 isoform X2 [K05200]
  GRIN2A (103257121): glutamate receptor ionotropic, NMDA 2A [K05209]
  GRIN2B (103261079): glutamate receptor ionotropic, NMDA 2B [K05210]
  GRIN2D (103259199): glutamate receptor ionotropic, NMDA 2D [K05212]
  GRIN3A (103255429): glutamate receptor ionotropic, NMDA 3A [K05213]
  EDN3 (103270005): endothelin-3 isoform X1 [K05227]
  POMC (103262651): pro-opiomelanocortin [K05228]
  NPY (103274915): neuropeptide Y [K05232]
  SST (103260834): somatostatin [K05237]
  FSHB (103255150): follitropin subunit beta [K05250]
  TSHB (103259233): thyrotropin subunit beta [K05251]
  GHRL (103262044): ghrelin [K05254]
  CRH (103271070): corticotropin-releasing hormone [K05256]
  GIP (103250630): gastric inhibitory polypeptide [K05258]
  GCG (103256182): glucagon [K05259]
  ADCYAP1 (103274776): LOW QUALITY PROTEIN: pituitary adenylate cyclase-activating polypeptide [K05262]
  VIP (103253955): vasoactive intestinal peptide [K05264]
  ABCC4 (103274709): ATP-binding cassette, subfamily C (CFTR/MRP), member 4 [K05673]
  AFDN (103261011): afadin [K05702]
  VAV2 (103265889): guanine nucleotide exchange factor VAV2 [K05730]
  103267580: guanine nucleotide exchange factor VAV3-like [K05730]
  TIAM1 (103267759): T-lymphoma invasion and metastasis-inducing protein 1 [K05731]
  SLC9A1 (103262706): sodium/hydrogen exchanger 1 [K05742]
  DRD5 (103263416): D(1B) dopamine receptor [K05840]
  ATP2B3 (103251041): plasma membrane calcium-transporting ATPase 3 isoform X1 [K05850; EC 7.2.2.10]
  ATP2B1 (103255174): plasma membrane calcium-transporting ATPase 1 isoform X1 [K05850; EC 7.2.2.10]
  ATP2B2 (103262034): plasma membrane calcium-transporting ATPase 2 isoform X2 [K05850; EC 7.2.2.10]
  ATP2B4 (103266445): plasma membrane calcium-transporting ATPase 4 [K05850; EC 7.2.2.10]
  PLN (103268145): cardiac phospholamban [K05852]
  ATP2A1 (103252089): sarcoplasmic/endoplasmic reticulum calcium ATPase 1 isoform X1 [K05853; EC 7.2.2.10]
  ATP2A3 (103263064): sarcoplasmic/endoplasmic reticulum calcium ATPase 3 isoform X1 [K05853; EC 7.2.2.10]
  ATP2A2 (103273725): sarcoplasmic/endoplasmic reticulum calcium ATPase 2 [K05853; EC 7.2.2.10]
  PLCE1 (103277159): 1-phosphatidylinositol 4,5-bisphosphate phosphodiesterase epsilon-1 isoform X1 [K05860; EC 3.1.4.11]
  103253937: calcium/calmodulin-dependent protein kinase type IV [K05869; EC 2.7.11.17]
  CAMK4 (103264715): calcium/calmodulin-dependent protein kinase type IV [K05869; EC 2.7.11.17]
  CREB1 (103252293): cyclic AMP-responsive element-binding protein 1 isoform X1 [K05870]
  PTCH1 (103260565): patched 1 [K06225]
  GLI3 (103275351): LOW QUALITY PROTEIN: transcriptional activator GLI3 [K06230]
  HHIP (103254525): hedgehog interacting protein [K06231]
  PPP1CA (103250671): serine/threonine-protein phosphatase PP1-alpha catalytic subunit [K06269; EC 3.1.3.16]
  PPP1CB (103251817): serine/threonine-protein phosphatase PP1-beta catalytic subunit [K06269; EC 3.1.3.16]
  103252205: serine/threonine-protein phosphatase PP1-beta [K06269; EC 3.1.3.16]
  PPP1CC (103262486): serine/threonine-protein phosphatase PP1-gamma catalytic subunit isoform X1 [K06269; EC 3.1.3.16]
  PPP1R12A (103258562): protein phosphatase 1 regulatory subunit 12A isoform X2 [K06270]
  LIPE (103264729): hormone-sensitive lipase [K07188; EC 3.1.1.79]
  PPARA (103250218): peroxisome proliferator-activated receptor alpha [K07294]
  RRAS (103249780): ras-related protein R-Ras [K07829]
  RRAS2 (103270410): ras-related protein R-Ras2 [K07830]
  103250369: ras-related protein Rap-1b isoform X1 [K07836]
  103253054: ras-related protein Rap-1b isoform X1 [K07836]
  103253055: ras-related protein Rap-1b isoform X1 [K07836]
  103268438: ras-related protein Rap-1b-like protein [K07836]
  RAC2 (103258883): ras-related C3 botulinum toxin substrate 2 isoform X1 [K07860]
  RAC3 (103251325): ras-related C3 botulinum toxin substrate 3 [K07861]
  RAPGEF3 (103255783): Rap guanine nucleotide exchange factor 3 [K08014]
  ADCY2 (103252919): adenylate cyclase type 2 [K08042; EC 4.6.1.1]
  ADCY3 (103262642): adenylate cyclase type 3 [K08043; EC 4.6.1.1]
  ADCY4 (103272228): adenylate cyclase type 4 [K08044; EC 4.6.1.1]
  ADCY5 (103254816): adenylate cyclase type 5 [K08045; EC 4.6.1.1]
  ADCY6 (103273462): adenylate cyclase type 6 [K08046; EC 4.6.1.1]
  ADCY7 (103259338): adenylate cyclase type 7 [K08047; EC 4.6.1.1]
  ADCY8 (103267869): adenylate cyclase type 8 [K08048; EC 4.6.1.1]
  ADCY9 (103273680): adenylate cyclase type 9 [K08049; EC 4.6.1.1]
  HCAR1 (103251776): hydroxycarboxylic acid receptor 1 [K08401]
  HCAR2 (103251777): hydroxycarboxylic acid receptor 2/3 [K08402]
  GPR119 (103274006): glucose-dependent insulinotropic receptor [K08424]
  LHB (103256236): lutropin subunit beta [K08521]
  CGA (103270332): glycoprotein hormones alpha chain [K08522]
  CREB5 (103273492): cyclic AMP-responsive element-binding protein 5 isoform X2 [K09047]
  CREB3L3 (103249547): LOW QUALITY PROTEIN: cyclic AMP-responsive element-binding protein 3-like protein 3 [K09048]
  CREB3L4 (103252136): cyclic AMP-responsive element-binding protein 3-like protein 4 [K09048]
  CREB3L2 (103257302): cyclic AMP-responsive element-binding protein 3-like protein 2 [K09048]
  CREB3L1 (103263755): cyclic AMP-responsive element-binding protein 3-like protein 1 [K09048]
  CREB3 (103265465): cyclic AMP-responsive element-binding protein 3 isoform X1 [K09048]
  SUCNR1 (103254166): succinate receptor 1 [K10042]
  TNNI3 (103267496): troponin I, cardiac muscle [K12044]
  103261740: atrial natriuretic peptide receptor 1 [K12323; EC 4.6.1.2]
  NPPA (103266203): natriuretic peptides A [K12334]
  ARAP3 (103269885): Arf-GAP with Rho-GAP domain, ANK repeat and PH domain-containing protein 3 [K12490]
  103249472: myosin regulatory light polypeptide 9 isoform X1 [K12755]
  MYL9 (103274606): myosin regulatory light polypeptide 9 [K12755]
  PDE4A (103250949): cAMP-specific 3',5'-cyclic phosphodiesterase 4A [K13293; EC 3.1.4.53]
  PDE4B (103261301): cAMP-specific 3',5'-cyclic phosphodiesterase 4B isoform X2 [K13293; EC 3.1.4.53]
  PDE4D (103261890): cAMP-specific 3',5'-cyclic phosphodiesterase 4D isoform X1 [K13293; EC 3.1.4.53]
  PDE3B (103270415): cGMP-inhibited 3',5'-cyclic phosphodiesterase B [K13296; EC 3.1.4.17]
  PPP1R1B (103275253): protein phosphatase 1 regulatory subunit 1B isoform X1 [K15494]
  ORAI1 (103275064): calcium release-activated calcium channel protein 1 isoform X2 [K16056]
  EDN1 (103254108): endothelin-1 [K16366]
  EDN2 (103274675): endothelin-2 [K16367]
  GLI1 (103263170): LOW QUALITY PROTEIN: zinc finger protein GLI1 [K16797]
  ROCK2 (103267985): rho-associated protein kinase 2 isoform X1 [K17388; EC 2.7.11.39]
  PDE10A (103276594): cAMP and cAMP-inhibited cGMP 3',5'-cyclic phosphodiesterase 10A isoform X1 [K18438; EC 3.1.4.17, 3.1.4.35]
  PDE3A (103258180): cGMP-inhibited 3',5'-cyclic phosphodiesterase A [K19021; EC 3.1.4.17]
  POPDC1 (103269478): blood vessel epicardial substance [K21108]
  GPHA2 (103275603): glycoprotein hormone alpha-2 [K25483]
  GPHB5 (103268162): glycoprotein hormone beta-5 [K25484]
  POPDC2 (103258374): popeye domain-containing protein 2 [K26206]
  POPDC3 (103269479): popeye domain-containing protein 3 [K26207]
